Paenibacillus polymyxa R 4.24
=============================

Carbohydrate-active enzymes of this genome, by CAZy family (locus or protein name [GenBank protein]).
Taxonomy ID: 1406
Lineage: cellular organisms; Bacteria; Bacillati; Bacillota; Bacilli; Caryophanales; Paenibacillaceae; Paenibacillus
Glycoside Hydrolases (GH) in 125 proteins; GlycosylTransferases (GT) in 64 proteins; Polysaccharide Lyases (PL) in 11 proteins; Carbohydrate Esterases (CE) in 21 proteins; Carbohydrate-Binding Modules (CBM) in 45 proteins

GH1 (10): MF627_002670 [URJ38273.1]; MF627_002975 [URJ38542.1]; MF627_003090 [URJ38642.1]; MF627_003376 [URJ38897.1]; MF627_004548 [URJ39953.1]; MF627_003233 [URJ38777.1]; MF627_003997 [URJ39464.1]; MF627_004825 [URJ40183.1]; MF627_001331 [URJ42947.1]; MF627_001483 [URJ41867.1]
GH2 (5): MF627_000883 [URJ41315.1]; MF627_004837 [URJ40195.1]; MF627_004439 [URJ39853.1]; MF627_003940 [URJ39412.1]; MF627_001458 [URJ41846.1]
GH3 (2): MF627_005146 [URJ40480.1]; MF627_004511 (BglX) [URJ43121.1]
GH3+CBM6 (1): MF627_003839 [URJ39316.1]
GH4 (3): MF627_003009 [URJ38573.1]; MF627_000030 [URJ40545.1]; MF627_000068 [URJ40582.1]
GH5 (3): MF627_003477 [URJ38990.1]; MF627_002759 [URJ38356.1]; MF627_004834 [URJ40192.1]
GH5+CBM3 (1): MF627_002799 [URJ38394.1]
GH5+CBM46 (1): MF627_004151 [URJ39608.1]
GH6+CBM3 (1): MF627_000069 [URJ40583.1]
GH10 (1): MF627_004108 [URJ39569.1]
GH11 (1): MF627_005198 [URJ40528.1]
GH13 (4): MF627_003936 [URJ39408.1]; MF627_004842 (TreC) [URJ40198.1]; MF627_004657 [URJ40032.1]; MF627_001437 [URJ41825.1]
GH14+CBM25+CBM25+GH13 (1): MF627_003975 [URJ39444.1]
GH16 (1): MF627_003478 [URJ43069.1]
GH18 (3): MF627_000591 [URJ41059.1]; MF627_003291 [URJ38813.1]; MF627_004635 [URJ40010.1]
GH23 (2): MF627_000709 [URJ41162.1]; MF627_002462 [URJ42762.1]
GH25 (3): MF627_000170 [URJ40679.1]; MF627_002389 [URJ42697.1]; MF627_001946 (fragment) [URJ42283.1]
GH26 (2): MF627_000200 [URJ40708.1]; MF627_002379 [URJ42688.1]
GH27 (1): MF627_001318 [URJ41719.1]
GH28 (1): MF627_002395 [URJ42703.1]
GH30 (2): MF627_005147 [URJ40481.1]; MF627_004863 [URJ40216.1]
GH31 (1): MF627_000901 (YicI) [URJ41330.1]
GH32 (12): MF627_003472 [URJ38985.1]; MF627_000585 [URJ41053.1]; MF627_004490 [URJ39900.1]; MF627_001546 [URJ41916.1]; MF627_001547 [URJ41917.1]; MF627_001524 [URJ41900.1]; MF627_001526 (fragment) [URJ41901.1]; MF627_001574 (fragment) [URJ42962.1]; MF627_004917 [WGV33179.1]; MF627_001573 (fragment) [URJ42961.1]; MF627_001528 (fragment) [URJ42958.1]; MF627_001527 (fragment) [URJ43163.1]
GH35 (1): MF627_004833 [URJ40191.1]
GH36 (4): MF627_004948 [URJ40294.1]; MF627_004783 [URJ40145.1]; MF627_001421 [URJ41809.1]; MF627_001600 [URJ41965.1]
GH42 (3): MF627_004880 [URJ40232.1]; MF627_000939 [URJ41366.1]; MF627_002335 [WGV33684.1]
GH43 (6): MF627_005055 [URJ40393.1]; MF627_004496 [URJ39906.1]; MF627_003931 [URJ39404.1]; MF627_000868 [URJ41301.1]; MF627_003995 [URJ39462.1]; MF627_000867 [URJ42923.1]
GH43+CBM13 (1): MF627_000588 [URJ41056.1]
GH43+CBM22+CBM91 (1): MF627_001372 [URJ41766.1]
GH43+CBM6+CBM36 (1): MF627_001371 [URJ41765.1]
GH43+CBM91 (1): MF627_002392 [URJ42700.1]
GH44+CBM35+GH26+CBM3 (1): MF627_003631 [URJ39115.1]
GH46 (1): MF627_002710 [URJ38309.1]
GH48+CBM3 (1): MF627_001396 [URJ42951.1]
GH51 (3): MF627_004425 [URJ39839.1]; MF627_004520 [WGV33118.1]; MF627_002238 [URJ42560.1]
GH52 (1): MF627_003973 [URJ39442.1]
GH53 (1): MF627_002334 [URJ42647.1]
GH55 (1): MF627_002161 (fragment) [URJ42484.1]
GH65 (1): MF627_004456 [URJ39869.1]
GH67 (1): MF627_003974 [URJ39443.1]
GH68 (1): MF627_004916 [URJ40267.3]
GH74+CBM3 (1): MF627_001688 [URJ42046.1]
GH81+CBM56 (1): MF627_003434 [URJ38951.1]
GH84 (1): MF627_004564 [URJ39968.1]
GH88 (1): MF627_001210 [URJ41621.1]
GH94 (1): MF627_004510 [URJ43120.1]
GH95 (1): MF627_003377 [URJ38898.1]
GH105 (3): MF627_003988 [URJ39456.1]; MF627_005081 [URJ40419.1]; MF627_004980 [URJ43150.1]
GH112 (1): MF627_005082 (GnpA) [URJ40420.1]
GH115 (1): MF627_002349 [URJ42661.1]
GH127 (1): MF627_004428 [URJ39842.1]
GH130 (2): MF627_003919 [URJ39392.1]; MF627_003924 [URJ39397.1]
GH140 (1): MF627_003083 [URJ38636.1]
GH146 (2): MF627_004434 [URJ39848.1]; MF627_000045 [URJ42879.1]
GH161 (4): MF627_002972 (fragment) [URJ38539.1]; MF627_002974 (fragment) [URJ38541.1]; MF627_002973 (fragment) [URJ38540.1]; MF627_07405 (fragment) [UZP77313.1]
GT1 (2): MF627_003460 [URJ38973.1]; MF627_003471 [URJ38984.1]
GT2 (27): MF627_003667 [URJ39150.1]; MF627_003616 [URJ39101.1]; MF627_000188 [URJ40696.1]; MF627_003117 [URJ38669.1]; MF627_003028 (fragment) [URJ38589.1]; MF627_003599 [URJ39088.1]; MF627_003118 [URJ38670.1]; MF627_003102 [URJ38654.1]; MF627_000193 [URJ40701.1]; MF627_000666 [URJ41120.1]; MF627_003600 (fragment) [URJ39089.1]; MF627_003115 [URJ38667.1]; MF627_003675 [URJ39157.1]; MF627_000665 [URJ41119.1]; MF627_002997 [URJ38562.1]; MF627_000451 [URJ40938.1]; MF627_003392 [URJ38913.1]; MF627_003000 [URJ38565.1]; MF627_003103 [URJ38655.1]; MF627_003077 [URJ38631.1]; MF627_003646 [URJ39130.1]; MF627_003078 [URJ38632.1]; MF627_004527 [URJ39934.1]; MF627_003119 [URJ38671.1]; MF627_003645 [URJ39129.1]; MF627_003391 [URJ38912.1]; MF627_004417 [URJ39831.1]
GT2+GT2 (1): MF627_003609 [URJ43072.1]
GT4 (16): MF627_000194 [URJ40702.1]; MF627_003108 [URJ38660.1]; MF627_003123 [URJ38675.1]; MF627_003079 [URJ38633.1]; MF627_003247 (fragment) [URJ38789.1]; MF627_000195 [URJ40703.1]; MF627_000212 [URJ40719.1]; MF627_002998 [URJ38563.1]; MF627_000196 [URJ40704.1]; MF627_000834 [URJ41270.1]; MF627_000888 [URJ41319.1]; MF627_003674 [URJ39156.1]; MF627_003098 [URJ38650.1]; MF627_000211 [URJ42884.1]; MF627_001308 [URJ41709.1]; MF627_002069 (BshA) [URJ42397.1]
GT5 (1): MF627_001710 (GlgA) [URJ42067.1]
GT26 (3): MF627_003704 [URJ39186.1]; MF627_000213 [URJ40720.1]; MF627_000190 [URJ40698.1]
GT28 (4): MF627_000449 [URJ40936.1]; MF627_004804 [URJ40165.1]; MF627_004742 [URJ43131.1]; MF627_002433 (MurG) [URJ42735.1]
GT35 (1): MF627_001174 [URJ41587.1]
GT51 (4): MF627_002300 [URJ42617.1]; MF627_002253 [URJ42575.1]; MF627_004333 [URJ43112.1]; MF627_001966 [URJ42303.1]
GT119 (3): MF627_002434 (SpovE) [URJ42736.1]; MF627_002289 (FtsW) [URJ42607.1]; MF627_003739 [URJ39219.1]
GT121 (1): MF627_07985 [WGV33264.1]
GTnc (1): MF627_003608 [URJ39095.1]
PL1 (2): MF627_002768 [URJ38364.1]; MF627_000471 [URJ42893.1]
PL1+CBM108+CE8 (1): MF627_003461 [URJ38974.1]
PL3 (1): MF627_005123 [URJ40457.1]
PL9 (2): MF627_003986 [URJ39454.1]; MF627_002578 [URJ42872.1]
PL10 (1): MF627_000691 (PelA) [URJ41144.1]
PL11 (2): MF627_000048 [URJ40562.1]; MF627_005163 [URJ43157.2]
PL33 (1): MF627_001208 [URJ41619.1]
CE2 (1): MF627_003034 [URJ38594.1]
CE4 (9): MF627_003989 [URJ39457.1]; MF627_001046 [URJ41471.1]; MF627_000273 [URJ40773.1]; MF627_004659 (PdaA) [URJ40034.1]; MF627_002859 [URJ38450.1]; MF627_000768 [URJ41209.1]; MF627_003517 (PdaB) [URJ39010.1]; MF627_002131 [URJ42455.1]; MF627_001704 [URJ42061.1]
CE4+CBM36 (1): MF627_000108 [URJ40622.1]
CE7 (2): MF627_003918 [URJ39391.1]; MF627_002796 [URJ38391.1]
CE8 (1): MF627_002393 [URJ42701.1]
CE9 (1): MF627_003064 (NagA) [URJ38622.1]
CE12 (4): MF627_001274 [URJ41680.1]; MF627_004979 [URJ43149.1]; MF627_002401 [URJ42708.1]; MF627_000424 [URJ42892.1]
CE14 (1): MF627_002070 (Bshb1) [URJ42398.1]
CBM13+GH5 (1): MF627_003169 [URJ38719.1]
CBM22+CBM22+GH10 (1): MF627_003947 [URJ39419.1]
CBM26+GH13 (1): MF627_001502 [URJ41881.1]
CBM32 (1): MF627_004854 [URJ40208.1]
CBM34+GH13 (1): MF627_004667 [URJ40042.1]
CBM35+CBM35+GH26 (1): MF627_004789 [URJ40151.1]
CBM38+CBM38+GH32+CBM38 (1): MF627_001548 [URJ41918.1]
CBM38+GH32+CBM66 (1): MF627_000577 (fragment) [URJ42903.1]
CBM48+GH13 (1): MF627_001711 (GlgB) [URJ42068.1]
CBM48+GH13+CBM41 (1): MF627_002830 (PulA) [URJ38424.1]
CBM50 (7): MF627_003685 [URJ39167.1]; MF627_004159 [URJ39615.1]; MF627_000147 [URJ40656.1]; MF627_000157 [URJ40666.1]; MF627_001795 [URJ42142.1]; MF627_001767 [URJ42975.1]; MF627_001705 [URJ42062.1]
CBM50+CBM50 (2): MF627_000775 [URJ41215.1]; MF627_002925 [URJ38497.1]
CBM54 (2): MF627_001233 [URJ41643.1]; MF627_001902 [URJ42243.1]
CBM63 (1): MF627_002554 [URJ42848.1]
CBM66+CBM66+GH32+CBM66 (1): MF627_001529 [URJ41902.1]
CBM66+PL1 (1): MF627_004448 [URJ43118.1]
CBMnc (1): MF627_000861 [URJ41295.3]